# Homologous recombination - Subtercola sp. PAMC28395
KEGG pathway subt03440
Organism: Subtercola sp. PAMC28395 (Prokaryotes > Bacteria > Actinomycetota > Subtercola)
The steps and any description are KEGG's general ones. This genome's genes are matched to them by orthology.
Class: Genetic Information Processing > Replication and repair

Genes
KPL76_04500: single-stranded DNA-binding protein [K03111]
KPL76_06265: single-stranded DNA-binding protein [K03111]
KPL76_07385: hypothetical protein [K03111]
KPL76_07420: single-stranded DNA-binding protein [K03111]
ssb (KPL76_08950): single-stranded DNA-binding protein [K03111]
recF (KPL76_04620): DNA replication/repair protein RecF [K03629]
recO (KPL76_12230): DNA repair protein RecO [K03584]
recR (KPL76_05680): recombination mediator RecR [K06187]
recA (KPL76_09765): recombinase RecA [K03553]
polA (KPL76_11330): DNA polymerase I [K02335; EC 2.7.7.7]
ruvA (KPL76_11600): Holliday junction branch migration protein RuvA [K03550]
ruvB (KPL76_11595): Holliday junction branch migration DNA helicase RuvB [K03551; EC 5.6.2.4]
ruvC (KPL76_11605): crossover junction endodeoxyribonuclease RuvC [K01159; EC 3.1.21.10]
KPL76_08025: ATP-dependent DNA helicase RecG [K03655; EC 5.6.2.4]
dnaE (KPL76_10575): DNA polymerase III subunit alpha [K02337; EC 2.7.7.7]
dnaN (KPL76_04610): DNA polymerase III subunit beta [K02338; EC 2.7.7.7]
KPL76_05675: DNA polymerase III subunit gamma and tau [K02343; EC 2.7.7.7]
KPL76_09640: DNA polymerase III subunit delta [K02340; EC 2.7.7.7]
KPL76_06080: DNA polymerase III subunit delta' [K02341; EC 2.7.7.7]
KPL76_11015: 3'-5' exonuclease [K02342; EC 2.7.7.7]
KPL76_11435: primosomal protein N' [K04066; EC 5.6.2.4]
